One subsystem of EMBL GEMs Kocuria polaris CMS 76or, a genome-scale metabolic model of Kocuria polaris CMS 76or: 7 reactions and 4 genes.
The model file names no subsystems; reactions are grouped by the subsystem or pathway that their identifiers have in BiGG, VMH, KEGG or MetaCyc, so a group may be only a fragment of its pathway.

1. 4 hydroxyphenylacetate 3 monooxygenase FADH2, EC 1.14.14.9
   FADH2 + O2 + 4-Hydroxyphenylacetate -> FAD + H2O + 3-4-Dihydroxyphenylacetate  (cytosol)
   Genes: WP_035930016.1

2. 3 4 dihydroxyphenylacetate 2 3 dioxygenase, EC 1.13.11.15
   O2 + 3-4-Dihydroxyphenylacetate -> H+ + 2-Hydroxy-5-carboxymethylmuconate-Semialdehyde  (cytosol)

3. 4 carboxy 2 hydroxymuconate 6 semialdehyde dehydrogenase, EC 1.2.1.60
   H2O + NAD+ + 2-Hydroxy-5-carboxymethylmuconate-Semialdehyde -> 2 H+ + NADH + 5-Carboxymethyl-2-hydroxymuconate  (cytosol)
   Genes: WP_035924177.1

4. 4 hydroxyphenylacetate 3 monooxygenase nadh, EC 1.14.14.9
   H+ + NADH + O2 + 4-Hydroxyphenylacetate -> H2O + NAD+ + 3-4-Dihydroxyphenylacetate  (cytosol)
   Genes: WP_017834100.1 or WP_035930016.1

5. 5 carboxy 2 oxohept 3 enedioate decarboxylation
   H+ + 5-Carboxy-2-oxohept-3-enedioate -> CO2 + 2-Hydroxyhepta-2-4-dienedioate  (cytosol)
   Genes: WP_035928896.1

6. 2hh24dd hydratase
   H2O + 2-Hydroxyhepta-2-4-dienedioate -> 4-Hydroxy-2-ketopimelate  (cytosol)

7. 4h2kpi Lyase, EC 4.1.2.52
   4-Hydroxy-2-ketopimelate -> Pyruvate + Succinic semialdehyde  (cytosol)

Genes: WP_035930016.1, WP_035924177.1, WP_017834100.1, WP_035928896.1

Subsystem: 4 hydroxyphenylacetate catabolism